Pyridoxine 5'-phosphate biosynthesis in Thermasporomyces composti

Class: Cofactor biosynthesis. Proteins placed by automatic annotation (unreviewed entries).

Sub-pathway: pyridoxine 5'-phosphate from D-erythrose 4-phosphate
Step 3 of 5: phosphoserine transaminase (EC 2.6.1.52). Genes: serC (DFJ64_1284, A0A3D9V280)
  4-(phosphooxy)-L-threonine + 2-oxoglutarate = (R)-3-hydroxy-2-oxo-4-phosphooxybutanoate + L-glutamate [RHEA:16573]
  O-phospho-L-serine + 2-oxoglutarate = 3-phosphooxypyruvate + L-glutamate [RHEA:14329]
